DTDP-L-rhamnose biosynthesis in Tuwongella immobilis

Class: Carbohydrate biosynthesis. Proteins placed by automatic annotation (unreviewed entries).

Member: dTDP-4-dehydrorhamnose reductase (EC 1.1.1.133). Genes: GMBLW1_09310 (A0A6C2YPC0)
  dTDP-beta-L-rhamnose + NADP(+) = dTDP-4-dehydro-beta-L-rhamnose + NADPH + H(+) [RHEA:21796]
